Pathway: Nitrogen metabolism - Fusarium falciforme
KEGG pathway ffc00910
Organism: Fusarium falciforme (Eukaryotes > Fungi > Ascomycetes > Sordariomycetes)
The steps and any description are KEGG's general ones. This genome's genes are matched to them by orthology.
Class: Metabolism > Energy metabolism

The biological process of the nitrogen cycle is a complex interplay among different microorganisms catalyzing different reactions, where nitrogen is found in various oxidation states ranging from +5 in nitrate to -3 in ammonia. The core nitrogen cycle involves four reduction pathways and two oxidation pathways. Nitrogen fixation is the process of reducing atmospheric molecular nitrogen to ammonia, a biologically useful reduced form incorporated into amino acids and other vital compounds. The ability of fixing atmospheric nitrogen by the nitrogenase enzyme complex is present in restricted prokaryotes (diazotrophs). The other reduction pathways are assimilatory nitrate reduction and dissimilatory nitrate reduction both for conversion to ammonia, and denitrification. Denitrification is a respiration in which nitrate or nitrite is reduced as a terminal electron acceptor under low oxygen or anoxic conditions, producing gaseous nitrogen compounds (N2, NO and N2O) to the atmosphere. The two oxidation pathways are nitrification and anaerobic ammonium oxidation (anammox). Nitrification is the oxidation of ammonia (NH3) with oxygen into nitrite followed by the oxidation of nitrite into nitrate. The first step is performed by ammonia-oxidizing microorganisms (e.g., Nitrosomonas and Nitrosococcus) and the second step by nitrite-oxidizing microorganisms (e.g., Nitrobacter). Anammox is a biochemical process of oxidizing ammonium (NH4+) into dinitrogen gas (N2) using nitrite as an electron acceptor. It occurs in the anammoxosome, a membrane bound compartment inside the cytoplasm, of anammox bacteria (e.g., Planctomycetes).

Assimilatory nitrate reduction, nitrate => ammonia (module M00531, complete in this genome)
1. Nitrate => Nitrite. Nitrite + NAD+ + H2O <=> Nitrate + NADH + H+ (R00794, EC 1.7.1.1, 1.7.1.2). Catalysed by nitrate reductase (NAD(P)H): NCS54_00464900, NCS54_01268400. Alternatively: Nitrite + NADP+ + H2O <=> Nitrate + NADPH + H+ (R00796, EC 1.7.1.2, 1.7.1.3). Catalysed by nitrate reductase (NAD(P)H): NCS54_00464900, NCS54_01268400.
2. Nitrite => Ammonia. Ammonia + 3 NAD+ + 2 H2O <=> Nitrite + 3 NADH + 3 H+ (R00787, EC 1.7.1.4). Catalysed by nitrite reductase (NAD(P)H): NCS54_00388600. Alternatively: Ammonia + 3 NADP+ + 2 H2O <=> Nitrite + 3 NADPH + 3 H+ (R00789, EC 1.7.1.4). Catalysed by nitrite reductase (NAD(P)H): NCS54_00388600.

Further reactions
Ammonia => L-Glutamine. ATP + L-Glutamate + Ammonia <=> ADP + Orthophosphate + L-Glutamine (R00253, EC 6.3.1.2). Catalysed by glutamine synthetase: NCS54_00453600, NCS54_00684600, NCS54_00746400.
L-Glutamate <=> Ammonia. L-Glutamate + NAD+ + H2O <=> 2-Oxoglutarate + Ammonia + NADH + H+ (R00243, EC 1.4.1.2). Catalysed by glutamate dehydrogenase: NCS54_00831900.
L-Glutamate <=> Ammonia. L-Glutamate + NADP+ + H2O <=> 2-Oxoglutarate + Ammonia + NADPH + H+ (R00248, EC 1.4.1.4). Catalysed by glutamate dehydrogenase (NADP+): NCS54_01137300.
L-Glutamine => L-Glutamate. 2 L-Glutamate + NAD+ <=> L-Glutamine + 2-Oxoglutarate + NADH + H+ (R00093, EC 1.4.1.14). Catalysed by glutamate synthase (NADH): NCS54_00040100.
CO2 => HCO3-. HCO3- + H+ <=> CO2 + H2O (R10092, EC 4.2.1.1). Catalysed by carbonic anhydrase: NCS54_01085700, NCS54_01235900, NCS54_01357100; carbonic anhydrase: NCS54_01338100.
Nitric oxide => Nitrous oxide. 2 Nitric oxide + NADH + H+ <=> Nitrous oxide + NAD+ + H2O (R02492, EC 1.7.1.14). Catalysed by fungal nitric oxide reductase: NCS54_00765400, NCS54_01319500, NCS54_01471300.
Nitric oxide => Nitrous oxide. 2 Nitric oxide + NADPH + H+ <=> Nitrous oxide + NADP+ + H2O (R09446, EC 1.7.1.14). Catalysed by fungal nitric oxide reductase: NCS54_00765400, NCS54_01319500, NCS54_01471300.
Nitric oxide => Nitrous oxide. Nitric oxide + Azide <=> Nitrous oxide + Nitrogen (R09808, EC 1.7.1.14). Catalysed by fungal nitric oxide reductase: NCS54_00765400, NCS54_01319500, NCS54_01471300.
Nitric oxide => Nitrous oxide. Nitric oxide + Ammonia <=> Nitrous oxide + H2O (R09809, EC 1.7.1.14). Catalysed by fungal nitric oxide reductase: NCS54_00765400, NCS54_01319500, NCS54_01471300.
2-Nitropropane => Nitrite. Ethylnitronate + Oxygen + Reduced FMN <=> Acetaldehyde + Nitrite + FMN + H2O (R00025, EC 1.13.12.16). Catalysed by nitronate monooxygenase: NCS54_00697300, NCS54_00823000.
Formamide => Ammonia + Formate. Formamide + H2O <=> Formate + Ammonia (R00524, EC 3.5.1.49). Catalysed by formamidase: NCS54_00995800.
Nitrile => Ammonia. Nitrile + 2 H2O <=> Carboxylate + Ammonia (R00540, EC 3.5.5.1). Catalysed by nitrilase: NCS54_00003800, NCS54_00015800, NCS54_00451500, NCS54_00664300, NCS54_00723400, NCS54_00752200, NCS54_01304000.
Nitroalkane => Nitrite. Nitroalkane + H2O + Oxygen <=> Aldehyde + Nitrite + Hydrogen peroxide (R10388, EC 1.7.3.1). Catalysed by nitroalkane oxidase: NCS54_00761100.
Nitroalkane => Nitrite. Nitroalkane + H2O + Oxygen <=> Ketone + Nitrite + Hydrogen peroxide (R10389, EC 1.7.3.1). Catalysed by nitroalkane oxidase: NCS54_00761100.

Other genes on the map
NCS54_00109400: Nitrate/nitrite transporter [K02575]

Modules complete in this genome
Assimilatory nitrate reduction, nitrate => ammonia (M00531)
